# beta-Lactam resistance - Tenacibaculum singaporense
KEGG pathway tsig01501
Organism: Tenacibaculum singaporense (Prokaryotes > Bacteria > Bacteroidota > Tenacibaculum)
Projected from a reference pathway through KEGG orthologs, so not all of it need apply to this organism.
Class: Human Diseases > Drug resistance: antimicrobial

The beta-lactam antibiotics are the most widely used group of antibiotics, which exert their effect by interfering with the structural crosslinking of peptidoglycans in bacterial cell walls. Over the past decades, a rapid increase in the number of beta-lactam-resistant clinical isolates is observed. Bacterial resistance to beta-lactam antibiotics can be achieved by any of the following strategies: producing inactivating enzymes called beta-lactamases, altering the beta-lactam targets of penicillin-binding proteins (PBPs), reducing transport of beta-lactams into the periplasmic space via changes in porins, and using the mechanisms for exclusion of beta-lactams by way of efflux pumps. Resistance may result from intrinsic properties of organisms, through gene mutations, and through plasmid- and transposon-specified genes.

## Interactions and regulation (reference wiring, genes placed by orthology)
  D6T69_11820 [nagZ] indirectly inhibits D6T69_04740 [blaI]/D6T69_05350 [blaI]/D6T69_10205 [blaI].
  bla inhibits beta-Lactam antibiotics.
  beta-Lactam antibiotics inhibits D6T69_03175 [mrcA]/D6T69_03665 [mrcA], mrdA, D6T69_04930 [ftsI] and the complex of D6T69_04790 [acrA]/D6T69_07760 [acrA] + D6T69_03765 [tolC]/D6T69_07770 [oprM].
  beta-Lactam antibiotics activates D6T69_05355 [blaR1]/D6T69_10210 [blaR1].
  D6T69_05355 [blaR1]/D6T69_10210 [blaR1] inhibits D6T69_04740 [blaI]/D6T69_05350 [blaI]/D6T69_10205 [blaI].

## Genes
  D6T69_11820: beta-N-acetylglucosaminidase [K01207; EC 3.2.1.52]
  D6T69_05355: BlaR1 peptidase M56 [K02172]
  D6T69_10210: hypothetical protein [K02172]
  D6T69_04740: BlaI/MecI/CopY family transcriptional regulator [K02171]
  D6T69_05350: BlaI/MecI/CopY family transcriptional regulator [K02171]
  D6T69_10205: BlaI/MecI/CopY family transcriptional regulator [K02171]
  D6T69_04790: efflux RND transporter periplasmic adaptor subunit [K03585]
  D6T69_07760: efflux RND transporter periplasmic adaptor subunit [K03585]
  D6T69_07770: efflux transporter outer membrane subunit [K18139]
  D6T69_03765: TolC family protein [K12340]
  D6T69_03175: penicillin-binding protein [K05366; EC 2.4.99.28, 3.4.16.4]
  D6T69_03665: penicillin-binding protein [K05366; EC 2.4.99.28, 3.4.16.4]
  mrdA (D6T69_05175): penicillin-binding protein 2 [K05515; EC 3.4.16.4]
  D6T69_04930: PASTA domain-containing protein [K03587; EC 3.4.16.4]
  bla (D6T69_09150): subclass B1 metallo-beta-lactamase [K17837; EC 3.5.2.6]
